Organism: Equus caballus

Receptors in cell-cell communication lists:
IL1RAP: listed by ConnectomeDB2025; inferred from the human pair; PMID 14734551
IL1RL2: listed by ConnectomeDB2025; inferred from the human pair; PMID 14734551

Ligand: IL36B